Galactose metabolism - Pongo pygmaeus (Bornean orangutan)
KEGG pathway ppyg00052
Organism: Pongo pygmaeus (Bornean orangutan) (Eukaryotes > Animals > Mammals > Primates)
Projected from a reference pathway through KEGG orthologs, so not all of it need apply to this organism.
Class: Metabolism > Carbohydrate metabolism

## Galactose degradation, Leloir pathway, galactose => alpha-D-glucose-1P (module M00632, complete in this genome)
(1) D-Galactose <=> alpha-D-Galactose (R10619, EC 5.1.3.3). Catalysed by aldose 1-epimerase: GALM (129028591).
(2) alpha-D-Galactose => alpha-D-Galactose 1-phosphate. ATP + alpha-D-Galactose <=> ADP + alpha-D-Galactose 1-phosphate (R01092, EC 2.7.1.6). Catalysed by galactokinase: GALK1 (129017887).
(3) alpha-D-Galactose 1-phosphate + UDP-glucose <=> UDP-alpha-D-galactose + D-Glucose 1-phosphate. UDP-glucose + alpha-D-Galactose 1-phosphate <=> D-Glucose 1-phosphate + UDP-alpha-D-galactose (R00955, EC 2.7.7.12). Catalysed by UDPglucose--hexose-1-phosphate uridylyltransferase: GALT (129044660).
(4) UDP-alpha-D-galactose <=> UDP-glucose. UDP-glucose <=> UDP-alpha-D-galactose (R00291, EC 5.1.3.2). Catalysed by UDP-glucose 4-epimerase: GALE (129043702).

## Further reactions
  D-Galactose <=> Galactitol. D-Galactose + NADH + H+ <=> Galactitol + NAD+ (R01093, EC 1.1.1.21). Catalysed by aldehyde reductase: 129040281, 129040282, AKR1B10 (129040284).
  D-Tagatose 6-phosphate <=> D-Tagatose 1,6-bisphosphate. D-Tagatose 6-phosphate + ATP <=> D-Tagatose 1,6-bisphosphate + ADP (R03236, EC 2.7.1.11). Catalysed by 6-phosphofructokinase 1: PFKP (129006799), PFKM (129009697), PFKL (129022282).
  D-Tagatose 6-phosphate <=> D-Tagatose 1,6-bisphosphate. CTP + D-Tagatose 6-phosphate <=> CDP + D-Tagatose 1,6-bisphosphate (R03237, EC 2.7.1.11). Catalysed by 6-phosphofructokinase 1: PFKP, PFKM, PFKL.
  D-Tagatose 6-phosphate <=> D-Tagatose 1,6-bisphosphate. UTP + D-Tagatose 6-phosphate <=> UDP + D-Tagatose 1,6-bisphosphate (R03238, EC 2.7.1.11). Catalysed by 6-phosphofructokinase 1: PFKP, PFKM, PFKL.
  D-Tagatose 6-phosphate <=> D-Tagatose 1,6-bisphosphate. ITP + D-Tagatose 6-phosphate <=> IDP + D-Tagatose 1,6-bisphosphate (R03239, EC 2.7.1.11). Catalysed by 6-phosphofructokinase 1: PFKP, PFKM, PFKL.
  D-Galactose <=> Galactitol. D-Galactose + NADPH + H+ <=> Galactitol + NADP+ (R01095, EC 1.1.1.21). Catalysed by aldehyde reductase: 129040281, 129040282, AKR1B10.
  UDP-alpha-D-galactose => Lactose. UDP-alpha-D-galactose + D-Glucose <=> UDP + Lactose (R00503, EC 2.4.1.22). Catalysed by alpha-lactalbumin: LALBA (129010146); beta-1,4-galactosyltransferase 1: B4GALT1 (129044702); beta-1,4-galactosyltransferase 2: B4GALT2 (129038295).
  Lactose => alpha-D-Glucose + D-Galactose. Lactose + H2O <=> alpha-D-Glucose + D-Galactose (R01678, EC 3.2.1.108, 3.2.1.23). Catalysed by lactase-phlorizin hydrolase: LCT (129031450); beta-galactosidase: GLB1 (129034208).
  alpha-D-Glucose <=> alpha-D-Glucose 6-phosphate. ATP + alpha-D-Glucose <=> ADP + alpha-D-Glucose 6-phosphate (R01786, EC 2.7.1.1, 2.7.1.2). Catalysed by hexokinase: HK1 (129006684), HKDC1 (129006686), 129024134, HK2 (129030047), HK3 (129037450); glucokinase: GCK (129040338).
  alpha-D-Glucose 6-phosphate <=> alpha-D-Glucose. alpha-D-Glucose 6-phosphate + H2O <=> alpha-D-Glucose + Orthophosphate (R01788, EC 3.1.3.9). Catalysed by glucose-6-phosphatase: G6PC3 (129016837), G6PC1 (129017306), G6PC2 (129031097).
  alpha-D-Galactosyl-(1->3)-1D-myo-inositol <=> D-Galactose + myo-Inositol. alpha-D-Galactosyl-(1->3)-1D-myo-inositol + H2O <=> myo-Inositol + D-Galactose (R01194, EC 3.2.1.22). Catalysed by alpha-galactosidase: GLA (129024606).
  Raffinose => Sucrose. Raffinose + H2O <=> D-Galactose + Sucrose (R01103, EC 3.2.1.22). Catalysed by alpha-galactosidase: GLA.
  Sucrose => D-Glucose + D-Fructose. Sucrose + H2O <=> D-Fructose + D-Glucose (R00801, EC 3.2.1.10, 3.2.1.20, 3.2.1.48). Catalysed by sucrase-isomaltase: SI (129033434); maltase-glucoamylase: MGAM2 (129040056); lysosomal alpha-glucosidase: GAA (129017353); neutral alpha-glucosidase C: GANC (129014600).
  Melibiose => D-Galactose + D-Glucose. Melibiose + H2O <=> D-Galactose + D-Glucose (R01101, EC 3.2.1.22). Catalysed by alpha-galactosidase: GLA.
  Stachyose => D-Galactose + Raffinose. Stachyose + H2O <=> Raffinose + D-Galactose (R03634, EC 3.2.1.22). Catalysed by alpha-galactosidase: GLA.
  D-Gal alpha 1->6D-Gal alpha 1->6D-Glucose => Melibiose + D-Galactose. D-Gal alpha 1->6D-Gal alpha 1->6D-Glucose + H2O <=> D-Galactose + Melibiose (R05549, EC 3.2.1.22). Catalysed by alpha-galactosidase: GLA.
  D-Glucose 1-phosphate <=> UDP-glucose. UTP + D-Glucose 1-phosphate <=> Diphosphate + UDP-glucose (R00289, EC 2.7.7.9). Catalysed by UTP--glucose-1-phosphate uridylyltransferase: UGP2 (129030151).
  D-Glucose 1-phosphate <=> alpha-D-Glucose 6-phosphate (R00959, EC 5.4.2.2). Catalysed by phosphoglucomutase: PGM1 (129034752); phosphoglucomutase / phosphopentomutase: PGM2 (129035286).
  3-beta-D-Galactosyl-sn-glycerol <=> Glycerol + D-Galactose. 3-beta-D-Galactosyl-sn-glycerol + H2O <=> D-Galactose + Glycerol (R01104, EC 3.2.1.22). Catalysed by alpha-galactosidase: GLA.
  Epimelibiose <=> D-Mannose + D-Galactose. Epimelibiose + H2O <=> D-Mannose + D-Galactose (R01329, EC 3.2.1.22). Catalysed by alpha-galactosidase: GLA.
  Melibiitol <=> D-Sorbitol + D-Galactose. Melibiitol + H2O <=> D-Sorbitol + D-Galactose (R02926, EC 3.2.1.22). Catalysed by alpha-galactosidase: GLA.

## Modules complete in this genome
  Galactose degradation, Leloir pathway, galactose => alpha-D-glucose-1P (M00632)
  UDP-Gal biosynthesis, Gal => UDP-Gal (M00554)
